Organism: Brassica napus
Source: MapMan bin assignment (PLAZA 5.0)

Genes assigned to this bin (14):
C03p30940, C04p00560, C07p44980, A02p36570, A09p54370, A07p25970, A03p25940, C06p28250, A04p13420, C04p47140, C08p37250, C04p72750, A03p46940, C02p55530

MapMan bin: Cellular respiration > oxidative phosphorylation > cytochrome c oxidase complex > core components > component COX5c
Identifier: 2.4.5.1.5
Parent bin: Cellular respiration > oxidative phosphorylation > cytochrome c oxidase complex > core components
